One subsystem of EMBL GEMs Zobellia uliginosa MAR 2009 138, a genome-scale metabolic model of Zobellia uliginosa MAR 2009 138: 3 reactions and 2 genes.
The model file names no subsystems; reactions are grouped by the subsystem or pathway that their identifiers have in BiGG, VMH, KEGG or MetaCyc, so a group may be only a fragment of its pathway.

1. Menaquinol oxidase  71 protons
   2 H+ [cytosol] + 0.5 O2 [cytosol] + Menaquinol 7 [cytosol] => H2O [cytosol] + 2 H+ [extracellular space] + Menaquinone 7 [cytosol]

2. NADH dehydrogenase  Menaquinone 7  no proton
   H+ + NADH + Menaquinone 7 => NAD+ + Menaquinol 7  (cytosol)
   Genes: WP_038234654.1 or WP_038237764.1

3. Menauinol oxidase  72 protons
   4 H+ [cytosol] + 0.5 O2 [cytosol] + Menaquinol 7 [cytosol] => H2O [cytosol] + 4 H+ [extracellular space] + Menaquinone 7 [cytosol]

Genes: WP_038234654.1, WP_038237764.1

Subsystem: Membrane bioenergetics